Serine biosynthesis in Acidiphilium multivorum AIU301

Genome GCF_000202835.1 (Alphaproteobacteria); 4 of 4 orthologous groups present.

- SerA, Phosphoglycerate dehydrogenase (COG0111; EC 1.1.1.95): ACMV_RS09770 (WP_231844347.1, 265 aa), ACMV_RS11455 (WP_013640516.1, 326 aa), ACMV_RS12735 (WP_007421625.1, 328 aa), ACMV_RS14390 (WP_007422609.1, 349 aa), ACMV_RS14770 (WP_012040207.1, 528 aa), ACMV_RS17610 (WP_013634934.1, 323 aa)
- SerC, Phosphoserine aminotransferase (COG1932; EC 2.6.1.52): ACMV_RS14775 (WP_013640932.1, 396 aa)
- SerB, Phosphoserine phosphatase (COG0560; EC 3.1.3.3): ACMV_RS15775 (WP_007422067.1, 290 aa)
- GlyA, Glycine/serine hydroxymethyltransferase (COG0112; EC 2.1.2.1): ACMV_RS11800 (WP_007423351.1, 432 aa)
